# ABC transporters - Bartonella kosoy
KEGG pathway bky02010
Organism: Bartonella kosoy (Prokaryotes > Bacteria > Alphaproteobacteria > Bartonella)
Projected from a reference pathway through KEGG orthologs, so not all of it need apply to this organism.
Class: Environmental Information Processing > Membrane transport

The ATP-binding cassette (ABC) transporters form one of the largest known protein families, and are widespread in bacteria, archaea, and eukaryotes. They couple ATP hydrolysis to active transport of a wide variety of substrates such as ions, sugars, lipids, sterols, peptides, proteins, and drugs. The structure of a prokaryotic ABC transporter usually consists of three components; typically two integral membrane proteins each having six transmembrane segments, two peripheral proteins that bind and hydrolyze ATP, and a periplasmic (or lipoprotein) substrate-binding protein. Many of the genes for the three components form operons as in fact observed in many bacterial and archaeal genomes. On the other hand, in a typical eukaryotic ABC transporter, the membrane spanning protein and the ATP-binding protein are fused, forming a multi-domain protein with the membrane-spanning domain (MSD) and the nucleotide-binding domain (NBD).

Interactions and regulation (reference wiring, genes placed by orthology):
Key: -> activation, -| inhibition, => induced expression, =| repressed expression, --- binding, -+- dissociation, ..> indirect effect, -/- lost interaction, ... state change.
Orthophosphate is linked to the complex of D1093_02550 [pstB] + pstA + pstC + D1093_02535 [pstS] (relation type not given)
L-Glutamate/L-Aspartate is linked to the complex of D1093_03560 [gltL] + D1093_03570 [gltJ] + D1093_03565 [gltK] + D1093_03575 [gltI] (relation type not given)
Lipoprotein is linked to the complex of D1093_06550 [lolD] + D1093_06545 [lolC_E_F] (relation type not given)
Lipopolysaccharide is linked to the complex of lptB + lptG + lptF (relation type not given)
Heme is linked to the complex of ccmA + ccmB + D1093_01880 [ccmC] (relation type not given)
L-Valine/L-Leucine/L-Isoleucine is linked to the complex of D1093_06815 [livF] + D1093_06810 [livG] + D1093_06805 [livM] + D1093_06800 [livH] + D1093_06795 [livK] (relation type not given)
D-Methionine is linked to the complex of D1093_08560 [metN] + D1093_08565 [metI] + D1093_08555 [metQ] (relation type not given)
Fe2+/Manganese is linked to the complex of D1093_01760 [sitB] + D1093_01750 [sitD] + D1093_01755 [sitC] + D1093_01765 [sitA] (relation type not given)
Biotin is linked to the complex of D1093_02735 [bioN] + D1093_02730 [bioM] + D1093_02740 [bioY] (relation type not given)
Biotin is linked to D1093_02740 [bioY] (relation type not given)
sn-Glycerol 3-phosphate is linked to the complex of D1093_02275 [ugpC] + ugpE + ugpA + ugpB (relation type not given)

Genes:
ugpB (D1093_02260): sn-glycerol-3-phosphate ABC transporter substrate-binding protein UgpB [K05813]
ugpA (D1093_02265): sn-glycerol-3-phosphate ABC transporter permease UgpA [K05814]
ugpE (D1093_02270): sn-glycerol-3-phosphate ABC transporter permease UgpE [K05815]
D1093_02275: sn-glycerol-3-phosphate import ATP-binding protein UgpC [K05816; EC 7.6.2.10]
D1093_02535: phosphonate ABC transporter substrate-binding protein [K02040]
pstC (D1093_02540): phosphate ABC transporter permease subunit PstC [K02037]
pstA (D1093_02545): phosphate ABC transporter permease PstA [K02038]
D1093_02550: phosphate ABC transporter ATP-binding protein [K02036; EC 7.3.2.1]
D1093_03575: transporter substrate-binding domain-containing protein [K10001]
D1093_03565: amino acid ABC transporter permease [K10002]
D1093_03570: amino acid ABC transporter permease [K10003]
D1093_03560: amino acid ABC transporter ATP-binding protein [K10004; EC 7.4.2.1]
D1093_06795: ABC transporter substrate-binding protein [K01999]
D1093_06800: branched-chain amino acid ABC transporter permease [K01997]
D1093_06805: branched-chain amino acid ABC transporter permease [K01998]
D1093_06810: ABC transporter ATP-binding protein [K01995]
D1093_06815: ABC transporter ATP-binding protein [K01996]
D1093_08555: MetQ/NlpA family ABC transporter substrate-binding protein [K02073]
D1093_08565: ABC transporter permease [K02072]
D1093_08560: ATP-binding cassette domain-containing protein [K02071]
D1093_01765: metal ABC transporter substrate-binding protein [K11604]
D1093_01755: metal ABC transporter permease [K11605]
D1093_01750: metal ABC transporter permease [K11606]
D1093_01760: manganese/iron ABC transporter ATP-binding protein [K11607]
D1093_02740: biotin transporter BioY [K03523]
D1093_02735: energy-coupling factor transporter transmembrane protein EcfT [K16783]
D1093_02730: ATP-binding cassette domain-containing protein [K16784; EC 7.6.2.-]
D1093_06545: lipoprotein-releasing ABC transporter permease subunit [K09808]
D1093_06550: ABC transporter ATP-binding protein [K09810; EC 7.6.2.-]
D1093_01880: heme ABC transporter permease [K02195]
ccmB (D1093_01885): heme exporter protein CcmB [K02194]
ccmA (D1093_01890): heme ABC exporter ATP-binding protein CcmA [K02193; EC 7.6.2.5]
lptF (D1093_05645): LPS export ABC transporter permease LptF [K07091]
lptG (D1093_05640): LPS export ABC transporter permease LptG [K11720]
lptB (D1093_01435): LPS export ABC transporter ATP-binding protein [K06861; EC 7.5.2.5]
D1093_00665: ABC transporter permease [K09811]
ftsE (D1093_00660): cell division ATP-binding protein FtsE [K09812]
D1093_01565: ABC transporter ATP-binding protein [K11085; EC 7.5.2.6]
D1093_05520: ABC transporter ATP-binding protein/permease [K24821]
macB (D1093_00685): MacB family efflux pump subunit [K05685; EC 7.6.2.-]
